Glycerolipid metabolism in unclassified Blautia (metagenomic species pangenome msp_0272)
Subsystem of Gut microbiome atlas model msp_0272, a genome-scale metabolic model of unclassified Blautia (metagenomic species pangenome msp_0272). It holds 13 reactions.
The model file names no subsystems; reactions are grouped by the subsystem or pathway that their identifiers have in BiGG, VMH, KEGG or MetaCyc, so a group may be only a fragment of its pathway.

- NADH + H+ + Glycerone -> NAD + Glycerol in the cytosol. Glycerol:NAD+ oxidoreductase (EC 1.1.1.6), no gene assigned.
- ATP + Glycerol -> ADP + Glycerol-3-phosphate in the cytosol. ATP:glycerol 3-phosphotransferase (EC 2.7.1.30), no gene assigned.
- Glycerol-3-phosphate + Acyl-CoA -> CoA + 1-Acyl-sn-glycerol 3-phosphate in the cytosol. acyl-CoA:sn-glycerol-3-phosphate 1-O-acyltransferase (EC 2.3.1.15), no gene assigned.
- 1-Acyl-sn-glycerol 3-phosphate + Acyl-CoA -> CoA + 1,2-diacyl-sn-glycerol 3-phosphate in the cytosol. 1-acylglycerol-3-phosphate O-acyltransferase (EC 2.3.1.51), no gene assigned.
- NADH + H+ + D-Glyceraldehyde -> NAD + Glycerol in the cytosol. Glycerol:NAD+ oxidoreductase (EC 1.1.1.1, 1.1.1.2, 1.1.1.21, 1.1.1.72), no gene assigned.
- NADPH + H+ + Glycerone -> NADP + Glycerol in the cytosol. Glycerol:NADP+ 2-oxidoreductase (EC 1.1.1.156), no gene assigned.
- NADPH + H+ + D-Glyceraldehyde -> NADP + Glycerol in the cytosol. Glycerol:NADP+ oxidoreductase (EC 1.1.1.1, 1.1.1.2, 1.1.1.21, 1.1.1.72), no gene assigned.
- H2O + NAD + D-Glyceraldehyde -> NADH + 2 H+ + Glycerate in the cytosol. D-Glyceraldehyde:NAD+ oxidoreductase (EC 1.2.1.3), no gene assigned.
- Phosphatidylglycerol + Diglucosyl-diacylglycerol <-> 1,2-Diacyl-sn-glycerol + Glycerophosphoglycoglycerolipid in the cytosol. Phosphatidylglycerol:membrane-derived-oligosaccharide-D-glucose (EC 2.7.8.20), no gene assigned.
- ATP + 1,2-Diacyl-sn-glycerol -> ADP + 1,2-diacyl-sn-glycerol 3-phosphate in the cytosol. ATP:1,2-diacylglycerol 3-phosphotransferase (EC 2.7.1.107), no gene assigned.
- H2O + 1,2-Diacyl-sn-glycerol -> Carboxylic acid + H+ + Glyceride in the cytosol. 1,2-Diacyl-sn-glycerol acylhydrolase (EC 3.1.1.3, 3.1.1.79), no gene assigned.
- H2O + Glyceride -> Carboxylic acid + H+ + Glycerol in the cytosol. Glycerol-ester acylhydrolase (EC 3.1.1.23, 3.1.1.79), no gene assigned.
- H2O + DGDG -> Galactose + MGDG in the cytosol. Digalactosyl-diacylglycerol galactohydrolase (EC 3.2.1.22), no gene assigned.